D-alanine biosynthesis in Mannheimia varigena USDA-ARS-USMARC-1296

Class: Amino-acid biosynthesis. Proteins placed by automatic annotation (unreviewed entries).

Sub-pathway: D-alanine from L-alanine
Step 1 of 1: alanine racemase (EC 5.1.1.1). Genes: X808_15750 (W0QE08)
  L-alanine = D-alanine [RHEA:20249]
